One subsystem of Path2Models BMID000000140511, a genome-scale metabolic model of Taeniopygia guttata: 30 reactions and 41 genes.
The model assigns no subsystems; reactions are grouped by the KEGG pathway of their KEGG reaction, so a group may be only a fragment of its pathway. Arrows are two-way because the pipeline did not curate directions.

reaction | equation | compartment | EC | gene rule | PMID
N-acylsphingosine amidohydrolase | H2O + N-acyl-sphinganine <=> sphinganine + fatty acid anion | intracellular | 3.5.1.23 | ACER3 or LOC100219353 or ASAH1 | -
Phytoceramide amidohydrolase | H2O + N-acyl-4-hydroxysphinganine <=> fatty acid anion + 4-hydroxysphinganine | intracellular | 3.5.1.23 | LOC100219353 or ASAH1 | -
N-Acylsphingosine amidohydrolase | N-acylsphingosine + H2O <=> sphingosine(1+) + fatty acid anion | intracellular | 3.5.1.23 | LOC100219353 or ASAH1 or ACER1 | -
acyl-CoA:sphingosine N-acyltransferase | H(+) + N-acylsphingosine + CoA <=> sphingosine(1+) + acyl-CoA | intracellular | 2.3.1.24 | CERS4 or CERS3 or CERS6 or CERS2 or CERS1 or 100231332 | -
acyl-CoA:sphingosine N-acyltransferase | H(+) + CoA + N-acyl-sphinganine <=> sphinganine + acyl-CoA | intracellular | 2.3.1.24 | CERS4 or CERS3 or CERS6 or CERS2 or CERS1 or 100231332 | -
acyl-CoA: phytosphingosine N-acyltransferase | CoA + N-acyl-4-hydroxysphinganine <=> acyl-CoA + 4-hydroxysphinganine | intracellular | 2.3.1.24 | LOC100219353 or ASAH1 | -
3-sn-phosphatidate phosphohydrolase | H2O + (2S,3R)-2-azaniumyl-3-hydroxyoctadecyl phosphate <=> sphinganine + phosphate | intracellular | 3.1.3.-, 3.1.3.4 | SGPP1 or SGPP2 or PLPP1 or PLPP3 | -
Sphinganine:NADP+ 3-oxidoreductase | H(+) + 3-dehydro-D-sphinganine + NADPH <=> sphinganine + NADP(+) | intracellular | 1.1.1.102 | KDSR | -
ATP:sphinganine 1-phosphotransferase | H(+) + (2S,3R)-2-azaniumyl-3-hydroxyoctadecyl phosphate + ADP <=> ATP + sphinganine | intracellular | 2.7.1.91 | SPHK1 or SPHK1 | -
3-sn-phosphatidate phosphohydrolase | H2O + sphingosine 1-phosphate <=> sphingosine(1+) + phosphate | intracellular | 3.1.3.-, 3.1.3.4 | PLPP1 or PLPP3 | -
ATP:sphingosine 1-phosphotransferase | H(+) + sphingosine 1-phosphate + ADP <=> sphingosine(1+) + ATP | intracellular | 2.7.1.91 | SPHK1 or SPHK1 | -
R06519 | AH2 + dioxygen + N-acyl-sphinganine <=> N-acylsphingosine + 2 H2O + an oxidized electron acceptor | intracellular | 1.14.-.- | DEGS1 or DEGS2 | -
Sphingomyelin cholinephosphohydrolase | H2O + N-acyl-sphingosylphosphocholine <=> H(+) + N-acylsphingosine + choline phosphate | intracellular | 3.1.4.12, 3.1.4.3 | SMPD4 or ENPP7 or SMPD3 or SGMS2 or SGMS1 | -
ATP:ceramide 1-phosphotransferase | H(+) + ADP + ceramide phosphate <=> N-acylsphingosine + ATP | intracellular | 2.7.1.138 | CERK | -
3-sn-phosphatidate phosphohydrolase | H2O + ceramide phosphate <=> N-acylsphingosine + phosphate | intracellular | 3.1.3.-, 3.1.3.4 | PLPP1 or PLPP3 | -
UDP-galactose:N-acylsphingosine D-galactosyltransferase | H(+) + UDP + D-galactosyl-N-acylsphingosine <=> N-acylsphingosine + UDP-alpha-D-galactose | intracellular | 2.4.1.47 | LOC100228968 or UGT8 or GALC | -
D-Glucosyl-N-acylsphingosine glucohydrolase | H2O + beta-D-glucosyl-(1<->1)-ceramide <=> N-acylsphingosine + D-glucopyranose | intracellular | 3.2.1.45, 3.2.1.62 | 100226768 or LOC100227578 or UGCG | -
UDP-glucose:N-acylsphingosine D-glucosyltransferase | H(+) + UDP + beta-D-glucosyl-(1<->1)-ceramide <=> N-acylsphingosine + UDP-D-glucose(2-) | intracellular | 2.4.1.80 | UGCG or 100226768 or LOC100227578 | -
D-galactosyl-N-acylsphingosine galactohydrolase | H2O + D-galactosyl-N-acylsphingosine <=> N-acylsphingosine + D-galactopyranose | intracellular | 3.2.1.46, 3.2.1.62 | GALC or LOC100228968 or UGT8 | -
ceramide:phosphatidylcholine cholinephosphotransferase | N-acylsphingosine + a 1,2-diacyl-sn-glycero-3-phosphocholine <=> N-acyl-sphingosylphosphocholine + 1,2-diacyl-sn-glycerol | intracellular | 2.7.8.27, 2.7.8.3 | SGMS2 or SGMS1 or SMPD4 or ENPP7 or SMPD3 | -
CDP-choline:N-acylsphingosine cholinephosphotransferase | H(+) + CMP + N-acyl-sphingosylphosphocholine <=> N-acylsphingosine + CDP-choline(1-) | intracellular | 2.7.8.3 | SGMS2 or SMPD4 or ENPP7 or SMPD3 or SGMS1 | -
Digalactosylceramide galactohydrolase | H2O + lactosyl-N-acylsphingosine <=> D-galactosyl-N-acylsphingosine + D-galactopyranose | intracellular | 3.2.1.22 | GLA | -
3'-Phosphoadenylylsulfate:galactosylceramide 3'-sulfotransferase | galactosylceramide sulfate + adenosine 3',5'-bisphosphate <=> 3'-phosphoadenosine-5'-phosphosulfate + D-galactosyl-N-acylsphingosine | intracellular | 2.8.2.11 | 100218664 | -
Acylneuraminyl hydrolase | H2O + GM4 <=> H(+) + N-acetylneuraminate + D-galactosyl-N-acylsphingosine | intracellular | 3.2.1.18 | NEU3 or NEU4 or NEU2 | -
3'-Phosphoadenylylsulfate:digalactosylceramide 3'-sulfotransferase | lactosyl-N-acylsphingosine + 3'-phosphoadenosine-5'-phosphosulfate <=> adenosine 3',5'-bisphosphate + Digalactosylceramidesulfate | intracellular | 2.8.2.11 | 100218664 | -
R06099 | H2O + lactosyl-N-acylsphingosine <=> beta-D-glucosyl-(1<->1)-ceramide + D-galactopyranose | intracellular | 3.2.1.23 | GLB1 or B4GALT6 | -
UDP-galactose:beta-D-glucosyl-(1<->1)-ceramide beta-1,4-galactosyltransferase | H(+) + UDP + lactosyl-N-acylsphingosine <=> beta-D-glucosyl-(1<->1)-ceramide + UDP-alpha-D-galactose | intracellular | 2.4.1.274, 2.4.1.275 | B4GALT6 or GLB1 | -
Palmitoyl-CoA:L-serine C-palmitoyltransferase (decarboxylating) | H(+) + L-serine + palmitoyl-CoA <=> CoA + CO(2) + 3-dehydro-D-sphinganine | intracellular | 2.3.1.50 | SPTLC1 or SPTLC2 or SPTLC3 | -
Sphinganine-1-phosphate pamlmitaldehyde-lyase | (2S,3R)-2-azaniumyl-3-hydroxyoctadecyl phosphate <=> phosphoethanolamine + hexadecanal | intracellular | 4.1.2.27 | SGPL1 | -
sphingosine-1-phosphate palmitaldehyde-lyase (phosphoethanolamine-forming) | trans-hexadec-2-enal + phosphoethanolamine <=> sphingosine 1-phosphate | intracellular | 4.1.2.-, 4.1.2.27 | SGPL1 | -

Subsystem: Sphingolipid metabolism